Protoheme biosynthesis in Takifugu rubripes

Class: Porphyrin-containing compound metabolism. Proteins placed by automatic annotation (unreviewed entries).

Sub-pathway: protoheme from protoporphyrin-IX
Step 1 of 1: protoporphyrin ferrochelatase (EC 4.98.1.1). Genes: fech (A0A674MWI4)
  heme b + 2 H(+) = protoporphyrin IX + Fe(2+) [RHEA:22584]
